Ralstonia solanacearum KACC 10722

Carbohydrate-active enzymes of this genome, by CAZy family (locus or protein name [GenBank protein]).
Taxonomy ID: 305
Lineage: cellular organisms; Bacteria; Pseudomonadati; Pseudomonadota; Betaproteobacteria; Burkholderiales; Burkholderiaceae; Ralstonia; species complex; Ralstonia solanacearum
Glycoside Hydrolases (GH) in 42 proteins; GlycosylTransferases (GT) in 42 proteins; Polysaccharide Lyases (PL) in 2 proteins; Carbohydrate Esterases (CE) in 6 proteins; Carbohydrate-Binding Modules (CBM) in 10 proteins

GH3
  LBM2029_11405 [AMP38093.1]
  LBM2029_12525 [AMP38304.1]
GH5
  LBM2029_16940 [AMP39310.1]
GH13
  LBM2029_17260 [AMP39370.1]
  LBM2029_17235 [AMP39365.1]
GH15
  LBM2029_09290 [AMP37718.1]
GH23
  LBM2029_03070 [AMP36580.1]
  LBM2029_08840 [AMP37636.1]
  LBM2029_15910 [AMP39194.1]
  LBM2029_12810 [AMP38355.1]
  LBM2029_11865 [AMP38182.1]
GH23+CBM50
  LBM2029_07235 [AMP37344.1]
GH24
  LBM2029_01180 [AMP36238.1]
GH28
  LBM2029_01360 [AMP36268.1]
  LBM2029_19700 [AMP39810.1]
  LBM2029_19935 [AMP39856.1]
  LBM2029_19940 [AMP40581.1]
GH31
  LBM2029_11325 [AMP38081.1]
GH32
  LBM2029_20990 [AMP40051.1]
GH37
  LBM2029_17435 [AMP39399.1]
GH73
  LBM2029_17740 [AMP39455.1]
GH77
  LBM2029_17240 [AMP39366.1]
GH88
  LBM2029_20215 [AMP39906.1]
GH102
  LBM2029_02735 [AMP36521.1]
GH103
  LBM2029_12090 [AMP38221.1]
  LBM2029_21710 [AMP40176.1]
GH135
  LBM2029_16455 [AMP39222.1]
GH166+CE21
  LBM2029_05390 [AMP37009.1]
  LBM2029_01440 [AMP36284.1]
GH186
  LBM2029_01845 [AMP36357.1]
  LBM2029_17385 [AMP39393.1]
  LBM2029_02575 (MdoG) [AMP36492.1]
GH191
  LBM2029_05530 [AMP37036.1]
GHnc
  LBM2029_02630 [AMP36502.1]
  LBM2029_19740 [AMP39817.1]
  LBM2029_08605 [AMP37594.1]
GHnc+GH13
  LBM2029_17265 [AMP39371.1]
GT2
  LBM2029_05735 [AMP37074.1]
  LBM2029_09960 [AMP37839.1]
  LBM2029_05730 [AMP37073.1]
  LBM2029_05725 [AMP37072.1]
  LBM2029_02570 [AMP36491.1]
  LBM2029_14240 [AMP38619.1]
  LBM2029_13155 [AMP38419.1]
  LBM2029_12955 [AMP38381.1]
  LBM2029_17520 [AMP39416.1]
  LBM2029_17830 [AMP39472.1]
  LBM2029_12965 [AMP38382.1]
GT4
  LBM2029_06320 [AMP37177.1]
  LBM2029_05415 [AMP37014.1]
  LBM2029_18530 [AMP39593.1]
  LBM2029_20340 (fragment) [AMP39931.1]
  LBM2029_20515 [AMP39963.1]
  LBM2029_20535 [AMP39967.1]
GT5
  LBM2029_17270 [AMP39372.1]
GT9
  LBM2029_13545 [AMP38488.1]
  LBM2029_12935 [AMP38377.1]
  LBM2029_18525 [AMP39592.1]
GT19
  LBM2029_09480 [AMP37750.1]
GT20
  LBM2029_21180 [AMP40085.1]
  LBM2029_18990 [AMP39680.1]
GT28
  LBM2029_02920 [AMP36553.1]
GT30
  LBM2029_12930 [AMP38376.1]
GT32
  LBM2029_17835 [AMP39473.1]
GT41
  LBM2029_17480 [AMP39408.1]
GT51
  LBM2029_03260 [AMP36613.1]
  LBM2029_02230 [AMP36428.1]
GT83
  LBM2029_09945 [AMP37836.1]
  LBM2029_21535 [AMP40149.1]
GT104
  LBM2029_11395 [AMP38092.1]
GT119
  LBM2029_02915 [AMP36552.1]
  LBM2029_16035 [AMP38954.1]
GT121
  LBM2029_05720 [AMP37071.1]
  LBM2029_13575 [AMP38494.1]
GT122
  LBM2029_12960 [AMP39167.1]
GTnc
  LBM2029_08860 [AMP37638.1]
  LBM2029_20345 [AMP39932.1]
  LBM2029_03600 [AMP39056.1]
  LBM2029_20350 [AMP39933.1]
PL3
  LBM2029_03265 [AMP36614.1]
PLnc
  LBM2029_20520 [AMP39964.1]
CE4
  LBM2029_06180 [AMP37152.1]
CE4+GH153
  LBM2029_17515 [AMP39415.1]
CE8
  LBM2029_16920 [AMP39306.1]
CE11
  LBM2029_02955 [AMP36560.1]
CBM32
  LBM2029_17445 [AMP39401.1]
CBM48+GH13
  LBM2029_17245 [AMP39367.1]
  LBM2029_17250 [AMP39368.1]
  LBM2029_17255 [AMP39369.1]
CBM50
  LBM2029_10585 [AMP37955.1]
  LBM2029_06020 [AMP37126.1]
  LBM2029_11360 [AMP38088.1]
  LBM2029_16005 [AMP38948.1]
CBM63
  LBM2029_12290 [AMP38259.1]